MapMan bin: RNA processing > RNA 3'-end processing > mRNA polyadenylation > Cleavage and Polyadenylation Specificity Factor (CPSF) complex > ubiquitin ligase component PQT3/MPE1
Species: Malus domestica
Database: MapMan bin assignment (PLAZA 5.0)
Identifier: 16.3.1.2.8
Parent bin: RNA processing > RNA 3'-end processing > mRNA polyadenylation > Cleavage and Polyadenylation Specificity Factor (CPSF) complex

Genes assigned to this bin (2):
- MD04G1061900
- MD06G1055600
